# Fatty Acid Oxidation (Laurate) (SMP0643827, PW684172)

Organism: Bacteroides sp. D22
Category: Metabolite Pathway / Metabolic
Propagated by homology from SMP0001036

## Description
Fatty acid oxidation is also known as beta-oxidation. Fatty acids are an important energy source because they are anhydrous and can be reduced. Fatty acids are good sources of energy as they yield more energy than carbohydrates. The fatty acid oxidation pathway degrades fatty acids into acetyl-CoA under anaerobic and aerobic conditions. Enzymes of this pathway can process short and long chain fatty acids. The first step in the pathway is the conversion of acyl-CoA to enoyl-CoA. The pathway continues in a cycle, each turn removing two carbon atoms from the input acyl-CoA to produce acetyl-CoA. Each turn also produces NADH.

## Reactions among these elements
1. Lauroyl-CoA + Hydrogen Ion + an oxidized electron-transfer flavoprotein  => (2E)-Dodecenoyl-CoA + Reduced electron-transfer flavoprotein

## Proteins
3-oxoacyl-[acyl-carrier-protein] synthase 2

## Genes in the diagram
menB

## Compounds and other labels in the diagram
(2E)-Dodecenoyl-CoA; 3-Hydroxydodecanoyl-CoA; 3-Oxododecanoyl-CoA; Acetyl-CoA; Adenosine monophosphate; Adenosine triphosphate; an oxidized electron-transfer flavoprotein ; Coenzyme A; Decanoyl-CoA; Dodecanoic acid; Fatty acid; Hydrogen Ion; Lauroyl-CoA; NAD; NADH; Reduced electron-transfer flavoprotein; Water